Pathway: ABC transporters - Watersipora subatra (red ripple bryozoan)
KEGG pathway wsb02010
Organism: Watersipora subatra (red ripple bryozoan) (Eukaryotes > Animals > other Protostomes > Bryozoa)
Derived from the reference map by orthology, which does not show that the pathway is active here.
Only part of this genome's gene assignments is listed here.
Class: Environmental Information Processing > Membrane transport

Genes:
  137408729: ATP-binding cassette, subfamily B (MDR/TAP), member 7 [K05662]
  137408677: ATP-binding cassette, subfamily D (ALD), member 2 [K05676; EC 7.6.2.4]
